# Ribosome biogenesis in eukaryotes - Suncus etruscus (white-toothed pygmy shrew)
KEGG pathway setr03008
Organism: Suncus etruscus (white-toothed pygmy shrew) (Eukaryotes > Animals > Mammals > Eulipotyphla)
The steps and any description are KEGG's general ones. This genome's genes are matched to them by orthology.
Class: Genetic Information Processing > Translation

## Genes
* POP1 (126009432): ribonucleases P/MRP protein subunit POP1 [K01164; EC 3.1.26.5]
* 126031457: 18S ribosomal RNA [K01979]
* 126000731: large subunit 28S/25S ribosomal RNA [K01982]
* 125998633: casein kinase II subunit alpha-like [K03097; EC 2.7.11.1]
* 125998641: casein kinase II subunit alpha-like [K03097; EC 2.7.11.1]
* 125998642: casein kinase II subunit alpha-like [K03097; EC 2.7.11.1]
* 125998919: casein kinase II subunit alpha'-like [K03097; EC 2.7.11.1]
* 125998963: casein kinase II subunit alpha-like [K03097; EC 2.7.11.1]
* 125998964: casein kinase II subunit alpha-like [K03097; EC 2.7.11.1]
* 125998965: casein kinase II subunit alpha-like [K03097; EC 2.7.11.1]
* 125998966: casein kinase II subunit alpha-like [K03097; EC 2.7.11.1]
* 125998967: casein kinase II subunit alpha-like [K03097; EC 2.7.11.1]
* 125998969: casein kinase II subunit alpha-like [K03097; EC 2.7.11.1]
* 125998970: casein kinase II subunit alpha'-like [K03097; EC 2.7.11.1]
* 125998996: casein kinase II subunit alpha-like [K03097; EC 2.7.11.1]
* CSNK2A1 (126017377): casein kinase II subunit alpha [K03097; EC 2.7.11.1]
* 126018530: LOW QUALITY PROTEIN: casein kinase II subunit alpha-like [K03097; EC 2.7.11.1]
* CSNK2A2 (126027157): casein kinase II subunit alpha' [K03097; EC 2.7.11.1]
* CSNK2B (125996235): casein kinase II subunit beta isoform X1 [K03115]
* 126024410: casein kinase II subunit beta-like [K03115]
* EIF6 (126017432): translation initiation factor 6 [K03264]
* POP5 (126000744): ribonuclease P/MRP protein subunit POP5 [K03537; EC 3.1.26.5]
* POP4 (126027244): ribonuclease P protein subunit p29 [K03538; EC 3.1.26.5]
* RPP30 (125994812): ribonuclease P protein subunit p30 [K03539; EC 3.1.26.5]
* DROSHA (126001460): ribonuclease 3 [K03685; EC 3.1.26.3]
* GTPBP4 (126013238): nucleolar GTP-binding protein [K06943]
* RIOK1 (125996005): serine/threonine-protein kinase RIO1 [K07178; EC 2.7.11.1]
* RIOK2 (126001938): serine/threonine-protein kinase RIO2 [K07179; EC 2.7.11.1]
* NMD3 (126012151): 60S ribosomal export protein NMD3 [K07562]
* RAN (126002038): GTP-binding nuclear protein Ran [K07936]
* 126028093: GTP-binding nuclear protein Ran-like [K07936]
* RCL1 (126009310): RNA 3'-terminal phosphate cyclase-like protein [K11108]
* GAR1 (126027567): H/ACA ribonucleoprotein complex subunit 1 [K11128]
* 126007240: H/ACA ribonucleoprotein complex subunit 2 [K11129]
* NHP2 (126015710): H/ACA ribonucleoprotein complex subunit 2 [K11129]
* NOP10 (126032110): H/ACA ribonucleoprotein complex subunit 3 [K11130]
* DKC1 (125998671): H/ACA ribonucleoprotein complex subunit 4 [K11131; EC 5.4.99.-]
* 126031228: H/ACA ribonucleoprotein complex subunit 4 [K11131; EC 5.4.99.-]
* NOB1 (126027399): RNA-binding protein NOB1 [K11883]
* XRN1 (126026170): 5'-3' exoribonuclease 1 isoform X1 [K12618; EC 3.1.13.-]
* XRN2 (126010741): 5'-3' exoribonuclease 2 [K12619; EC 3.1.13.-]
* SNU13 (126006915): U4/U6 small nuclear ribonucleoprotein SNU13 [K12845]
* REXO2 (126016145): oligoribonuclease [K13288; EC 3.1.-.-]
* 125998904: nuclear RNA export factor [K14284]
* NXF1 (126017919): nuclear RNA export factor [K14284]
* NXT1 (126011488): NTF2-related export protein 1/2 [K14285]
* XPO1 (126024339): exportin-1 [K14290]
* 125994997: small nucleolar RNA SNORD3 [K14483]
* 125995005: small nucleolar RNA SNORD3 [K14483]
* 125995013: small nucleolar RNA SNORD3 [K14483]
* 125995020: small nucleolar RNA SNORD3 [K14483]
* 125995036: small nucleolar RNA SNORD3 [K14483]
* 125995043: small nucleolar RNA SNORD3 [K14483]
* 125995049: small nucleolar RNA SNORD3 [K14483]
* 125995056: small nucleolar RNA SNORD3 [K14483]
* 125995060: small nucleolar RNA SNORD3 [K14483]
* 125995072: small nucleolar RNA SNORD3 [K14483]
* 125995078: small nucleolar RNA SNORD3 [K14483]
* 125995084: small nucleolar RNA SNORD3 [K14483]
* 125995090: small nucleolar RNA SNORD3 [K14483]
* 125995097: small nucleolar RNA SNORD3 [K14483]
* 125995109: small nucleolar RNA SNORD3 [K14483]
* 125995116: small nucleolar RNA SNORD3 [K14483]
* 125995124: small nucleolar RNA SNORD3 [K14483]
* 125995134: small nucleolar RNA SNORD3 [K14483]
* 125995145: small nucleolar RNA SNORD3 [K14483]
* 125995156: small nucleolar RNA SNORD3 [K14483]
* 125995168: small nucleolar RNA SNORD3 [K14483]
* 125995179: small nucleolar RNA SNORD3 [K14483]
* 125995190: small nucleolar RNA SNORD3 [K14483]
* 125995200: small nucleolar RNA SNORD3 [K14483]
* 125995201: small nucleolar RNA SNORD3 [K14483]
* 125995202: small nucleolar RNA SNORD3 [K14483]
* 125995203: small nucleolar RNA SNORD3 [K14483]
* 125995205: small nucleolar RNA SNORD3 [K14483]
* 125995206: small nucleolar RNA SNORD3 [K14483]
* 125995223: small nucleolar RNA SNORD3 [K14483]
* 125995234: small nucleolar RNA SNORD3 [K14483]
* 125995267: small nucleolar RNA SNORD3 [K14483]
* 125995278: small nucleolar RNA SNORD3 [K14483]
* 125995300: small nucleolar RNA SNORD3 [K14483]
* 125996620: small nucleolar RNA SNORD3 [K14483]
* 125996621: small nucleolar RNA SNORD3 [K14483]
* 125996624: small nucleolar RNA SNORD3 [K14483]
* 125997857: small nucleolar RNA SNORD3 [K14483]
* 125997858: small nucleolar RNA SNORD3 [K14483]
* 125997859: small nucleolar RNA SNORD3 [K14483]
* 125997862: small nucleolar RNA SNORD3 [K14483]
* 125998529: small nucleolar RNA SNORD3 [K14483]
* 125998530: small nucleolar RNA SNORD3 [K14483]
* 126000043: small nucleolar RNA SNORD3 [K14483]
* 126000045: small nucleolar RNA SNORD3 [K14483]
* 126000046: small nucleolar RNA SNORD3 [K14483]
* 126000048: small nucleolar RNA SNORD3 [K14483]
* 126000049: small nucleolar RNA SNORD3 [K14483]
* 126000050: small nucleolar RNA SNORD3 [K14483]
* 126000051: small nucleolar RNA SNORD3 [K14483]
* 126000052: small nucleolar RNA SNORD3 [K14483]
* 126000053: small nucleolar RNA SNORD3 [K14483]
* 126000054: small nucleolar RNA SNORD3 [K14483]
* 126000055: small nucleolar RNA SNORD3 [K14483]
* 126000056: small nucleolar RNA SNORD3 [K14483]
* 126000057: small nucleolar RNA SNORD3 [K14483]
* 126000062: small nucleolar RNA SNORD3 [K14483]
* 126000063: small nucleolar RNA SNORD3 [K14483]
* 126000064: small nucleolar RNA SNORD3 [K14483]
* 126000065: small nucleolar RNA SNORD3 [K14483]
* 126000527: small nucleolar RNA SNORD3 [K14483]
* 126000528: small nucleolar RNA SNORD3 [K14483]
* 126000529: small nucleolar RNA SNORD3 [K14483]
* 126000537: small nucleolar RNA SNORD3 [K14483]
* 126000547: small nucleolar RNA SNORD3 [K14483]
* 126000548: small nucleolar RNA SNORD3 [K14483]
* 126000549: small nucleolar RNA SNORD3 [K14483]
* 126000566: small nucleolar RNA SNORD3 [K14483]
* 126000568: small nucleolar RNA SNORD3 [K14483]
* 126000631: small nucleolar RNA SNORD3 [K14483]
* 126000634: small nucleolar RNA SNORD3 [K14483]
* 126000647: small nucleolar RNA SNORD3 [K14483]
* 126000656: small nucleolar RNA SNORD3 [K14483]
* 126000659: small nucleolar RNA SNORD3 [K14483]
* 126000660: small nucleolar RNA SNORD3 [K14483]
* 126000669: small nucleolar RNA SNORD3 [K14483]
* 126000675: small nucleolar RNA SNORD3 [K14483]
* 126000676: small nucleolar RNA SNORD3 [K14483]
* 126000702: small nucleolar RNA SNORD3 [K14483]
* 126002952: small nucleolar RNA SNORD3 [K14483]
* 126002953: small nucleolar RNA SNORD3 [K14483]
* 126002954: small nucleolar RNA SNORD3 [K14483]
* 126002955: small nucleolar RNA SNORD3 [K14483]
* 126002957: small nucleolar RNA SNORD3 [K14483]
* 126002959: small nucleolar RNA SNORD3 [K14483]
* 126002960: small nucleolar RNA SNORD3 [K14483]
* 126002961: small nucleolar RNA SNORD3 [K14483]
* 126002962: small nucleolar RNA SNORD3 [K14483]
* 126002963: small nucleolar RNA SNORD3 [K14483]
* 126002964: small nucleolar RNA SNORD3 [K14483]
* 126002965: small nucleolar RNA SNORD3 [K14483]
* 126002967: small nucleolar RNA SNORD3 [K14483]
* 126002969: small nucleolar RNA SNORD3 [K14483]
* 126002970: small nucleolar RNA SNORD3 [K14483]
* 126002971: small nucleolar RNA SNORD3 [K14483]
* 126002972: small nucleolar RNA SNORD3 [K14483]
* 126002973: small nucleolar RNA SNORD3 [K14483]
* 126005445: small nucleolar RNA SNORD3 [K14483]
* 126005446: small nucleolar RNA SNORD3 [K14483]
* 126005447: small nucleolar RNA SNORD3 [K14483]
* 126005448: small nucleolar RNA SNORD3 [K14483]
* 126005449: small nucleolar RNA SNORD3 [K14483]
* 126005450: small nucleolar RNA SNORD3 [K14483]
* 126005451: small nucleolar RNA SNORD3 [K14483]
* 126005453: small nucleolar RNA SNORD3 [K14483]
* 126005454: small nucleolar RNA SNORD3 [K14483]
* 126005456: small nucleolar RNA SNORD3 [K14483]
* 126005459: small nucleolar RNA SNORD3 [K14483]
* 126005461: small nucleolar RNA SNORD3 [K14483]
* 126005463: small nucleolar RNA SNORD3 [K14483]
* 126005465: small nucleolar RNA SNORD3 [K14483]
* 126005466: small nucleolar RNA SNORD3 [K14483]
* 126005467: small nucleolar RNA SNORD3 [K14483]
* 126005468: small nucleolar RNA SNORD3 [K14483]
* 126005469: small nucleolar RNA SNORD3 [K14483]
* 126005470: small nucleolar RNA SNORD3 [K14483]
* 126005472: small nucleolar RNA SNORD3 [K14483]
* 126005475: small nucleolar RNA SNORD3 [K14483]
* 126005479: small nucleolar RNA SNORD3 [K14483]
* 126008192: small nucleolar RNA SNORD3 [K14483]
* 126008193: small nucleolar RNA SNORD3 [K14483]
* 126008194: small nucleolar RNA SNORD3 [K14483]
* 126008195: small nucleolar RNA SNORD3 [K14483]
* 126008196: small nucleolar RNA SNORD3 [K14483]
* 126008198: small nucleolar RNA SNORD3 [K14483]
* 126008199: small nucleolar RNA SNORD3 [K14483]
* 126008200: small nucleolar RNA SNORD3 [K14483]
* 126008201: small nucleolar RNA SNORD3 [K14483]
* 126008202: small nucleolar RNA SNORD3 [K14483]
* 126008203: small nucleolar RNA SNORD3 [K14483]
* 126008204: small nucleolar RNA SNORD3 [K14483]
* 126008205: small nucleolar RNA SNORD3 [K14483]
* 126008207: small nucleolar RNA SNORD3 [K14483]
* 126008208: small nucleolar RNA SNORD3 [K14483]
* 126008209: small nucleolar RNA SNORD3 [K14483]
* 126008210: small nucleolar RNA SNORD3 [K14483]
* 126008212: small nucleolar RNA SNORD3 [K14483]
* 126010370: small nucleolar RNA SNORD3 [K14483]
* 126010371: small nucleolar RNA SNORD3 [K14483]
* 126010372: small nucleolar RNA SNORD3 [K14483]
* 126010373: small nucleolar RNA SNORD3 [K14483]
* 126010374: small nucleolar RNA SNORD3 [K14483]
* 126010375: small nucleolar RNA SNORD3 [K14483]
* 126010377: small nucleolar RNA SNORD3 [K14483]
* 126010378: small nucleolar RNA SNORD3 [K14483]
* 126010380: small nucleolar RNA SNORD3 [K14483]
* 126010382: small nucleolar RNA SNORD3 [K14483]
* 126010383: small nucleolar RNA SNORD3 [K14483]
* 126010384: small nucleolar RNA SNORD3 [K14483]
* 126010386: small nucleolar RNA SNORD3 [K14483]
* 126010387: small nucleolar RNA SNORD3 [K14483]
* 126010390: small nucleolar RNA SNORD3 [K14483]
* 126010394: small nucleolar RNA SNORD3 [K14483]
* 126012791: small nucleolar RNA SNORD3 [K14483]
* 126012793: small nucleolar RNA SNORD3 [K14483]
* 126012794: small nucleolar RNA SNORD3 [K14483]
* 126012795: small nucleolar RNA SNORD3 [K14483]
* 126012796: small nucleolar RNA SNORD3 [K14483]
* 126012797: small nucleolar RNA SNORD3 [K14483]
* 126012798: small nucleolar RNA SNORD3 [K14483]
* 126012799: small nucleolar RNA SNORD3 [K14483]
* 126012801: small nucleolar RNA SNORD3 [K14483]
* 126012803: small nucleolar RNA SNORD3 [K14483]
* 126012805: small nucleolar RNA SNORD3 [K14483]
* 126012806: small nucleolar RNA SNORD3 [K14483]
* 126012807: small nucleolar RNA SNORD3 [K14483]
* 126014950: small nucleolar RNA SNORD3 [K14483]
* 126014951: small nucleolar RNA SNORD3 [K14483]
* 126014952: small nucleolar RNA SNORD3 [K14483]
* 126014955: small nucleolar RNA SNORD3 [K14483]
* 126014956: small nucleolar RNA SNORD3 [K14483]
* 126014957: small nucleolar RNA SNORD3 [K14483]
* 126014963: small nucleolar RNA SNORD3 [K14483]
* 126014964: small nucleolar RNA SNORD3 [K14483]
* 126014966: small nucleolar RNA SNORD3 [K14483]
* 126016836: small nucleolar RNA SNORD3 [K14483]
* 126016838: small nucleolar RNA SNORD3 [K14483]
* 126016839: small nucleolar RNA SNORD3 [K14483]
* 126016840: small nucleolar RNA SNORD3 [K14483]
* 126016841: small nucleolar RNA SNORD3 [K14483]
* 126016842: small nucleolar RNA SNORD3 [K14483]
* 126016843: small nucleolar RNA SNORD3 [K14483]
* 126016844: small nucleolar RNA SNORD3 [K14483]
* 126016845: small nucleolar RNA SNORD3 [K14483]
* 126016847: small nucleolar RNA SNORD3 [K14483]
* 126016850: small nucleolar RNA SNORD3 [K14483]
* 126019565: small nucleolar RNA SNORD3 [K14483]
* 126019566: small nucleolar RNA SNORD3 [K14483]
* 126019568: small nucleolar RNA SNORD3 [K14483]
* 126019569: small nucleolar RNA SNORD3 [K14483]
* 126019570: small nucleolar RNA SNORD3 [K14483]
* 126019575: small nucleolar RNA SNORD3 [K14483]
* 126019576: small nucleolar RNA SNORD3 [K14483]
* 126019579: small nucleolar RNA SNORD3 [K14483]
* 126019580: small nucleolar RNA SNORD3 [K14483]
* 126019582: small nucleolar RNA SNORD3 [K14483]
* 126019585: small nucleolar RNA SNORD3 [K14483]
* 126019586: small nucleolar RNA SNORD3 [K14483]
* 126021366: small nucleolar RNA SNORD3 [K14483]
* 126021367: small nucleolar RNA SNORD3 [K14483]
* 126021368: small nucleolar RNA SNORD3 [K14483]
* 126021369: small nucleolar RNA SNORD3 [K14483]
* 126021370: small nucleolar RNA SNORD3 [K14483]
* 126021371: small nucleolar RNA SNORD3 [K14483]
* 126021372: small nucleolar RNA SNORD3 [K14483]
* 126021373: small nucleolar RNA SNORD3 [K14483]
* 126021374: small nucleolar RNA SNORD3 [K14483]
* 126021375: small nucleolar RNA SNORD3 [K14483]
* 126021376: small nucleolar RNA SNORD3 [K14483]
* 126021379: small nucleolar RNA SNORD3 [K14483]
* 126021381: small nucleolar RNA SNORD3 [K14483]
* 126021383: small nucleolar RNA SNORD3 [K14483]
* 126023345: small nucleolar RNA SNORD3 [K14483]
* 126023346: small nucleolar RNA SNORD3 [K14483]
* 126023347: small nucleolar RNA SNORD3 [K14483]
* 126023349: small nucleolar RNA SNORD3 [K14483]
* 126023350: small nucleolar RNA SNORD3 [K14483]
* 126023351: small nucleolar RNA SNORD3 [K14483]
* 126023353: small nucleolar RNA SNORD3 [K14483]
* 126023354: small nucleolar RNA SNORD3 [K14483]
* 126023356: small nucleolar RNA SNORD3 [K14483]
* 126023358: small nucleolar RNA SNORD3 [K14483]
* 126023359: small nucleolar RNA SNORD3 [K14483]
* 126023360: small nucleolar RNA SNORD3 [K14483]
* 126023361: small nucleolar RNA SNORD3 [K14483]
* 126023365: small nucleolar RNA SNORD3 [K14483]
* 126023368: small nucleolar RNA SNORD3 [K14483]
* 126024977: small nucleolar RNA SNORD3 [K14483]
* 126024979: small nucleolar RNA SNORD3 [K14483]
* 126024980: small nucleolar RNA SNORD3 [K14483]
* 126024981: small nucleolar RNA SNORD3 [K14483]
* 126024982: small nucleolar RNA SNORD3 [K14483]
* 126024983: small nucleolar RNA SNORD3 [K14483]
* 126026529: small nucleolar RNA SNORD3 [K14483]
* 126026530: small nucleolar RNA SNORD3 [K14483]
* 126026531: small nucleolar RNA SNORD3 [K14483]
* 126026532: small nucleolar RNA SNORD3 [K14483]
* 126026533: small nucleolar RNA SNORD3 [K14483]
* 126026535: small nucleolar RNA SNORD3 [K14483]
* 126026536: small nucleolar RNA SNORD3 [K14483]
* 126026537: small nucleolar RNA SNORD3 [K14483]
* 126026538: small nucleolar RNA SNORD3 [K14483]
* 126026539: small nucleolar RNA SNORD3 [K14483]
* 126026541: small nucleolar RNA SNORD3 [K14483]
* 126026542: small nucleolar RNA SNORD3 [K14483]
* 126026544: small nucleolar RNA SNORD3 [K14483]
* 126028927: small nucleolar RNA SNORD3 [K14483]
* 126028929: small nucleolar RNA SNORD3 [K14483]
* 126028930: small nucleolar RNA SNORD3 [K14483]
* 126028931: small nucleolar RNA SNORD3 [K14483]
* 126028933: small nucleolar RNA SNORD3 [K14483]
* 126028934: small nucleolar RNA SNORD3 [K14483]
* 126028935: small nucleolar RNA SNORD3 [K14483]
* 126028937: small nucleolar RNA SNORD3 [K14483]
* 126028939: small nucleolar RNA SNORD3 [K14483]
* 126031504: small nucleolar RNA SNORD3 [K14483]
* 126031505: small nucleolar RNA SNORD3 [K14483]
* 126031506: small nucleolar RNA SNORD3 [K14483]
* 126031507: small nucleolar RNA SNORD3 [K14483]
* 126031508: small nucleolar RNA SNORD3 [K14483]
* 126031510: small nucleolar RNA SNORD3 [K14483]
* 126031517: small nucleolar RNA SNORD3 [K14483]
* 126032854: small nucleolar RNA SNORD3 [K14483]
* 126032855: small nucleolar RNA SNORD3 [K14483]
* 126032856: small nucleolar RNA SNORD3 [K14483]
* 126032857: small nucleolar RNA SNORD3 [K14483]
* 126032858: small nucleolar RNA SNORD3 [K14483]
* NAT10 (126017994): N-acetyltransferase 10 [K14521; EC 2.3.1.-]
* 126014494: ribonuclease P protein subunit p38-like [K14523; EC 3.1.26.5]
* 126014495: LOW QUALITY PROTEIN: ribonuclease P protein subunit p38-like [K14523; EC 3.1.26.5]
* RPP25L (126009612): ribonuclease P protein subunit p25-like protein [K14525; EC 3.1.26.5]
* RPP25 (126015901): ribonuclease P protein subunit p25 [K14525; EC 3.1.26.5]
* POP7 (126030541): ribonuclease P protein subunit p20 [K14527; EC 3.1.26.5]
* RPP40 (125996046): ribonuclease P protein subunit p40 [K14530; EC 3.1.26.5]
* EFL1 (126022392): ribosome assembly protein 1 [K14536; EC 3.6.5.-]
* GNL2 (126011042): nuclear GTP-binding protein [K14537]
* GNL3L (125999191): nuclear GTP-binding protein [K14538]
* GNL3 (126013211): nuclear GTP-binding protein [K14538]
* 126024156: nuclear GTP-binding protein [K14538]
* LSG1 (126012200): large subunit GTPase 1 [K14539; EC 3.6.1.-]
* NOL6 (126009968): U3 small nucleolar RNA-associated protein 22 [K14544]
* RRP7A (126006300): ribosomal RNA-processing protein 7 [K14545]
* WDR43 (126023856): U3 small nucleolar RNA-associated protein 5 [K14546]
* UTP4 (126027367): U3 small nucleolar RNA-associated protein 4 [K14548]
* UTP15 (126001502): U3 small nucleolar RNA-associated protein 15 [K14549]
* HEATR1 (126030798): U3 small nucleolar RNA-associated protein 10 [K14550]
* WDR75 (126008906): NET1-associated nuclear protein 1 (U3 small nucleolar RNA-associated protein 17) [K14552]
* UTP18 (126004590): U3 small nucleolar RNA-associated protein 18 [K14553]
* WDR36 (126001929): U3 small nucleolar RNA-associated protein 21 [K14554]
* TBL3 (126000902): U3 small nucleolar RNA-associated protein 13 [K14555]
* WDR3 (125997467): U3 small nucleolar RNA-associated protein 12 [K14556]
* UTP6 (126007963): U3 small nucleolar RNA-associated protein 6 [K14557]
* PWP2 (126025628): periodic tryptophan protein 2 [K14558]
* MPHOSPH10 (126021822): U3 small nucleolar RNA-associated protein MPP10 [K14559]
* IMP3 (126015945): U3 small nucleolar ribonucleoprotein protein IMP3 [K14560]
* IMP4 (126023732): U3 small nucleolar ribonucleoprotein protein IMP4 [K14561]
* TCOF1 (126007281): Treacher Collins syndrome protein [K14562]
* FBLL1 (126011891): rRNA 2'-O-methyltransferase fibrillarin [K14563; EC 2.1.1.-]
* FBL (126028185): rRNA 2'-O-methyltransferase fibrillarin [K14563; EC 2.1.1.-]
* 126011756: nucleolar protein 56 [K14564]
* NOP56 (126017952): nucleolar protein 56 [K14564]
* NOP58 (126008933): nucleolar protein 58 [K14565]
* FCF1 (126004089): U3 small nucleolar RNA-associated protein 24 [K14566]
* 126006876: U3 small nucleolar RNA-associated protein 24 [K14566]
* UTP14A (125998622): U3 small nucleolar RNA-associated protein 14 [K14567]
* 126005865: U3 small nucleolar RNA-associated protein 14 [K14567]
* EMG1 (126006624): ribosomal RNA small subunit methyltransferase NEP1 [K14568; EC 2.1.1.260]
* BMS1 (125995052): ribosome biogenesis protein BMS1 [K14569]
* REXO1 (126029614): RNA exonuclease [K14570; EC 3.1.-.-]
* NVL (126013372): ribosome biogenesis ATPase [K14571]
* MDN1 (126006786): midasin [K14572]
* RBM28 (126010778): nucleolar protein 4 [K14573]
* SBDS (126031264): ribosome maturation protein SDO1 [K14574]
* AFG2A (126003696): ribosome biogenesis protein SPATA5 [K14575]
* AK6 (126001534): adenylate kinase isoenzyme 6 [K18532; EC 2.7.4.3]
